Organism: Secale cereale
Source: MapMan bin assignment (PLAZA 5.0)

Proton-translocating pyrophosphatase (6):
GWHGASIY001364, GWHGASIY021423, GWHGASIY035919, GWHGASIY001379, GWHGASIY003347, GWHGASIY021442

Proton-translocating pyrophosphatase (1):
GWHGASIY033661

MapMan bin: Solute transport > primary active transport > VHP PPase family
Identifier: 24.1.4
Parent bin: Solute transport > primary active transport
Child terms with annotated genes: Solute transport > primary active transport > VHP PPase family > proton-translocating pyrophosphatase (VHP1) (6); Solute transport > primary active transport > VHP PPase family > proton-translocating pyrophosphatase (VHP2) (1)
